Organism: Gillisia mitskevichiae. Proteins placed by automatic annotation (unreviewed entries).

Member: tRNA (guanine(46)-N(7))-methyltransferase (EC 2.1.1.33). Genes: trmB (BC962_0816, A0A495PXG3)
  guanosine(46) in tRNA + S-adenosyl-L-methionine = N(7)-methylguanosine(46) in tRNA + S-adenosyl-L-homocysteine [RHEA:42708]

Pathway: N(7)-methylguanine-tRNA biosynthesis (trna modification) in Gillisia mitskevichiae.
